Molybdopterin biosynthesis in Dermabacter vaginalis AD1-86

Genome GCF_001678905.1 (Actinomycetota); 9 of 12 orthologous groups present.

- ModA, ABC-type molybdate transport system, periplasmic component (COG0725): DAD186_RS04265 (WP_065247643.1, 265 aa)
- ModB, ABC-type molybdate transport system, permease component (COG4149): DAD186_RS04270 (WP_065248721.1, 268 aa)
- MoaA, GTP 3',8-cyclase MoaA (COG2896; EC 4.1.99.22): DAD186_RS01740 (WP_065247253.1, 409 aa)
- MoaC, Molybdenum cofactor biosynthesis enzyme MoaC (COG0315; EC 4.6.1.17): DAD186_RS01750 (WP_065247254.1, 175 aa)
- MoaE, Molybdopterin synthase catalytic subunit MoaE (COG0314; EC 2.8.1.12): DAD186_RS01760 (WP_082991032.1, 160 aa)
- MobA, Molybdopterin-guanine dinucleotide biosynthesis protein A (COG0746; EC 2.7.7.77): DAD186_RS02200 (WP_065247329.1, 230 aa)
- ThiF, Molybdopterin biosynthesis adenylyltransferase (COG0476; EC 2.7.7.80): DAD186_RS01730 (WP_065247251.1, 389 aa)
- MoeA, Molybdopterin Mo-transferase (COG0303; EC 2.10.1.1): DAD186_RS01690 (WP_065247244.1, 428 aa), DAD186_RS01745 (WP_082991031.1, 440 aa)
- MoaB, Molybdopterin adenylyltransferase MoaB/MogA (COG0521; EC 2.7.7.75): DAD186_RS01755 (WP_065247255.1, 164 aa)
Not found in this genome: ModC (COG4148), MoaD (COG1977), MobB (COG1763)
